Organism: Mannheimia pernigra. Proteins placed by automatic annotation (unreviewed entries).

Sub-pathway: L-asparagine from L-aspartate (ammonia route)
Step 1 of 1: aspartate--ammonia ligase (EC 6.3.1.1). Genes: asnA (HV559_02075, A0A7H8UM50)
  L-aspartate + NH4(+) + ATP = L-asparagine + AMP + diphosphate + H(+) [RHEA:11372]

Pathway: L-asparagine biosynthesis (amino-acid biosynthesis) in Mannheimia pernigra.
